A KEGG organism pathway
Organism: Entamoeba dispar (Eukaryotes > Protists > Amoebozoa > Entamoeba)
The steps and any description are KEGG's general ones. This genome's genes are matched to them by orthology.

[Reaction sequence 1]
1. Sphingosine => Sphingosine 1-phosphate. Sphingosine + ATP <=> Sphingosine 1-phosphate + ADP (R01926, EC 2.7.1.91). Catalysed by sphingosine kinase: EDI_063170.
2. Sphingosine 1-phosphate => Ethanolamine phosphate. Sphingosine 1-phosphate <=> Ethanolamine phosphate + Hexadecenal (R06516, EC 4.1.2.27). Catalysed by sphinganine-1-phosphate aldolase: EDI_260590.

[Further reactions]
- Palmitoyl-CoA => 3-Dehydrosphinganine. Palmitoyl-CoA + L-Serine <=> 3-Dehydrosphinganine + CoA + CO2 (R01281, EC 2.3.1.50). Catalysed by serine palmitoyltransferase: EDI_168400, EDI_278260.
- Sphinganine => Sphinganine 1-phosphate. ATP + Sphinganine <=> ADP + Sphinganine 1-phosphate (R02976, EC 2.7.1.91). Catalysed by sphingosine kinase: EDI_063170.
- Sphinganine 1-phosphate => Ethanolamine phosphate. Sphinganine 1-phosphate <=> Ethanolamine phosphate + Hexadecanal (R02464, EC 4.1.2.27). Catalysed by sphinganine-1-phosphate aldolase: EDI_260590.
- Sphingomyelin => N-Acylsphingosine. Sphingomyelin + H2O <=> N-Acylsphingosine + Choline phosphate (R02541, EC 3.1.4.12). Catalysed by sphingomyelin phosphodiesterase: EDI_206790, EDI_013530.
- Gangliotriaosylceramide-II3 sulfate => Lactosylceramide sulfate. Gangliotriaosylceramide-II3 sulfate + H2O <=> Lactosylceramide sulfate + N-Acetyl-D-galactosamine (R12963, EC 3.2.1.52). Catalysed by hexosaminidase: EDI_097190, EDI_146160, EDI_335100.
- Globoside => alpha-D-Galactosyl-(1->4)-beta-D-galactosyl-(1->4)-beta-D-glucosyl-(1<->1)-ceramide. alpha-D-Galactosyl-(1->4)-beta-D-galactosyl-(1->4)-beta-D-glucosyl-(1<->1)-ceramide + N-Acetyl-D-galactosamine <=> Globoside + H2O (R04184, EC 3.2.1.52). Catalysed by hexosaminidase: EDI_097190, EDI_146160, EDI_335100.
- N-Acetyl-D-galactosaminyl-(N-acetylneuraminyl)-D-galactosyl-D-glucosylceramide => GM3. N-Acetyl-D-galactosaminyl-(N-acetylneuraminyl)-D-galactosyl-D-glucosylceramide + H2O <=> GM3 + N-Acetyl-D-galactosamine (R04586, EC 3.2.1.52). Catalysed by hexosaminidase: EDI_097190, EDI_146160, EDI_335100.
- GA2 => Lactosylceramide. GA2 + H2O <=> Lactosylceramide + N-Acetyl-D-galactosamine (R03492, EC 3.2.1.52). Catalysed by hexosaminidase: EDI_097190, EDI_146160, EDI_335100.

[Other genes on the map]
- EDI_133340: Ganglioside GM2 activator precursor [K12383]

The pathway described above: Sphingolipid metabolism - Entamoeba dispar
KEGG pathway edi00600
Class: Metabolism > Lipid metabolism

[Modules complete in this genome]
- Sphingosine degradation (M00100)
